thymine degradation

Organism: Zea mays B97
Source: MaizeGDB_E2P2_B97 E2P2 pathway table (computationally predicted pathway/genome database)

Reactions in order:
1. thymine + NADPH + H+ => 5,6-dihydrothymine + NADP+ (EC 1.3.1.2; RXN-11209)
   no enzyme is linked to this step in the database
2. 5,6-dihydrothymine + H2O => 3-(carbamoylamino)-2-methylpropanoate + H+ (EC 3.5.2.2; RXN-11211)
   enzyme: dihydropyrimidinase, encoded by Zm00018ab155100, Zm00018ab263900, Zm00018ab399790
3. 3-(carbamoylamino)-2-methylpropanoate + H2O + 2 H+ => (R)-3-amino-2-methylpropanoate + ammonium + CO2 (EC 3.5.1.6; RXN-11210)
   enzyme: beta-ureidopropionase, encoded by Zm00018ab337320

Genes (4): Zm00018ab155100, Zm00018ab263900, Zm00018ab399790, Zm00018ab337320

Identifier: PWY-6430
Synonyms: uracil degradation (reductive)
Pathway class: Pyrimidine Nucleobase Degradation
Linked pathways: thymine -> pyrimidine deoxyribonucleosides degradation
Evidence in the reference record: computational

Summary (from the reference record of this pathway):
General Background Pyrimidines can be catabolized through three different pathways. The best characterized is the reductive pathway (this pathway and uracil degradation II (reductive)) in which pyrimidines are reduced toβ-amino acids, CO2 and ammonia. The pathway is found in mammals, plants, some fungi and microorganisms [PMID 13428755, 13416173, 16656066, 16655478, 10656811]. The oxidative pathway (see uracil degradation I (oxidative)) is only found in a few bacterial species and has not been characterized nearly as well. In it uracil is converted to urea and malonate via barbiturate [PMID 12981104, 14955523]. A third pathway has recently been discovered in E. coli and other bacteria, but has not been characterized yet [PMID 16540542]. About This Pathway Some bacterial species are known to catabolize pyrimidines via a reductive pathway leading to the production of β-amino acids. The reductive pathway has been observed in various microorganisms including Clostridium uracilicum [PMID 13416173, 13416174], Acidovorax facilis [PMID 4986615], Escherichia coli B [PMID 3553866], Pseudomonas aeruginosa [PMID 1903745], Ralstonia pickettii [PMID 7710277], Pseudomonas stutzeri, Pseudomonas putida [PMID 11759049], Burkholderia cepacia, Salmonella enterica enterica serovar Typhimurium [PMID 3926948] and Brevibacillus agri [PMID 12670488]. The reductive pathway of thymine is essentially the same in mammalian tissues [PMID 12981074, 13428755]. The product of the pathway, (R)-3-amino-2-methylpropanoate, is is a non-protein amino acid [PMID 4841987]. The stereoisomer of this compound, (S)-3-amino-2-methylpropanoate, is produced via the degradation of L-valine (see valine degradation I). While the (S) isomer is reabsorbed into the plasma, the (R) isomer is eliminated in urine [PMID 4841987, 6945923]. The pathway proceeds in three sequential enzymatic steps. The first enzyme is (NADP)-dependent dihydropyrimidine dehydrogenase (EC 1.3.1.2), which catalyzes the reversible reduction of both uracil and thymine to 5,6-dihydrouracil and 5,6-dihydrothymine, respectively. The second enzyme, dihydropyrimidinase (EC 3.5.2.2) performs reversible hydrolytic ring-opening of 5,6-dihydrouracil and 5,6-dihydrothymine to 3-ureidopropionate and 3-ureido-isobutyrate, respectively. Finally, 3-amino-isobutyrate synthase / β-alanine synthase (EC 3.5.1.6) catalyzes the irreversible hydrolysis of 3-ureidopropionate and 3-ureido-isobutyrate to β-alanine and 3-amino-isobutyrate, respectively, in a reaction that produces ammonium and carbon dioxide.
